A KEGG organism pathway
Organism: Artemia franciscana (Eukaryotes > Animals > other Arthropods > Crustaceans)
The steps and any description are KEGG's general ones. This genome's genes are matched to them by orthology.
Only part of this genome's gene assignments is listed here.

[Reaction sequence 1 (genes listed for only part of it)]
1) L-Aspartate => Iminoaspartate. L-Aspartate + NAD+ <=> Iminoaspartate + NADH + H+ (R07410, EC 1.4.1.21). Catalysed by aspartate dehydrogenase: 136039865, 136039869. Alternatively: L-Aspartate + NADP+ <=> Iminoaspartate + NADPH + H+ (R07407, EC 1.4.1.21). Catalysed by aspartate dehydrogenase: 136039865, 136039869.
2) Iminoaspartate => Quinolinate. Reaction R04292.
3) Quinolinate => Nicotinate D-ribonucleotide. Reaction R03348.
4) Nicotinate D-ribonucleotide <=> Deamino-NAD+. ATP + Nicotinate D-ribonucleotide <=> Diphosphate + Deamino-NAD+ (R03005, EC 2.7.7.1, 2.7.7.18). Catalysed by nicotinamide mononucleotide adenylyltransferase: 136039069.
5) Deamino-NAD+ => NAD+. ATP + Deamino-NAD+ + L-Glutamine + H2O <=> AMP + Diphosphate + NAD+ + L-Glutamate (R00257, EC 6.3.5.1). Catalysed by NAD+ synthase (glutamine-hydrolysing): Nadsyn (136031792), 136043204.

[Further reactions]
* Nicotinate D-ribonucleotide <=> Nicotinate. Nicotinate D-ribonucleotide + Diphosphate + ADP + Orthophosphate <=> Nicotinate + 5-Phospho-alpha-D-ribose 1-diphosphate + ATP + H2O + H+ (R01724, EC 6.3.4.21). Catalysed by nicotinate phosphoribosyltransferase: Naprt (136035169).
* Nicotinate D-ribonucleotide => Nicotinate D-ribonucleoside. Nicotinate D-ribonucleotide + H2O <=> Nicotinate D-ribonucleoside + Orthophosphate (R03346, EC 3.1.3.5). Catalysed by 5'-nucleotidase: 136033849, Nt5b (136039830); 5'-nucleotidase: 136028136, 136031002, 136038625.
* Nicotinate D-ribonucleoside <=> Nicotinate. Nicotinate D-ribonucleoside + Orthophosphate <=> Nicotinate + alpha-D-Ribose 1-phosphate + H+ (R02295, EC 2.4.2.1). Catalysed by purine-nucleoside phosphorylase: 136024973, 136034855, 136034856.
* Nicotinate D-ribonucleoside => Nicotinate D-ribonucleotide. Nicotinate D-ribonucleotide + ADP <=> Nicotinate D-ribonucleoside + ATP (R03347, EC 2.7.1.173). Catalysed by nicotinamide/nicotinate riboside kinase: 136039928.
* NAD+ => Nicotinamide. NAD+ + H2O <=> Nicotinamide + ADP-ribose (R00102, EC 3.2.2.6). Catalysed by NAD(+) hydrolase SARM1: 136026061.
* Nicotinamide => 1-Methylnicotinamide. S-Adenosyl-L-methionine + Nicotinamide + H+ <=> S-Adenosyl-L-homocysteine + 1-Methylnicotinamide (R01269, EC 2.1.1.1). Catalysed by nicotinamide N-methyltransferase: 136032279.
* Nicotinamide D-ribonucleotide <=> NAD+. ATP + Nicotinamide D-ribonucleotide <=> Diphosphate + NAD+ (R00137, EC 2.7.7.1, 2.7.7.18). Catalysed by nicotinamide mononucleotide adenylyltransferase: 136039069.
* NAD+ => NADP+. ATP + NAD+ <=> ADP + NADP+ (R00104, EC 2.7.1.23). Catalysed by NAD+ kinase: Nadk2 (136038004), 136041771.
* NAD+ => Nicotinamide. NAD+ + Histone N6-acetyl-L-lysine + H2O <=> Nicotinamide + Histone-L-lysine + O-Acetyl-ADP-ribose + H+ (R10633, EC 2.3.1.286). Catalysed by NAD-dependent protein deacetylase sirtuin 1: 136026426, 136036072; NAD-dependent protein deacetylase/lipoamidase sirtuin 4: Sirt4 (136039779); NAD-dependent protein deacetylase sirtuin 5: 136032399; NAD-dependent protein deacetylase sirtuin 6: Sirt6 (136027284).
* NAD+ => Nicotinamide. NAD+ + Protein N6-acetyl-L-lysine + H2O <=> Nicotinamide + Protein lysine + O-Acetyl-ADP-ribose + H+ (R10634, EC 2.3.1.286). Catalysed by NAD-dependent protein deacetylase sirtuin 1: 136026426, 136036072; NAD-dependent protein deacetylase/lipoamidase sirtuin 4: Sirt4; NAD-dependent protein deacetylase sirtuin 5: 136032399; NAD-dependent protein deacetylase sirtuin 6: Sirt6.
* NAD+ <=> NADP+. NADPH + NAD+ + H+ <=> NADP+ + NADH + H+ (R13176, EC 7.1.1.1). Catalysed by proton-translocating NAD(P)+ transhydrogenase: 136035573.
* Nicotinamide D-ribonucleotide => Nicotinamide-beta-riboside. Nicotinamide D-ribonucleotide + H2O <=> Nicotinamide-beta-riboside + Orthophosphate (R02323, EC 3.1.3.5). Catalysed by 5'-nucleotidase: 136033849, Nt5b; 5'-nucleotidase: 136028136, 136031002, 136038625.
* Nicotinamide-beta-riboside <=> Nicotinamide. Nicotinamide-beta-riboside + Orthophosphate <=> Nicotinamide + alpha-D-Ribose 1-phosphate (R02294, EC 2.4.2.1). Catalysed by purine-nucleoside phosphorylase: 136024973, 136034855, 136034856.
* Nicotinamide-beta-riboside => Nicotinamide D-ribonucleotide. ATP + Nicotinamide-beta-riboside <=> ADP + Nicotinamide D-ribonucleotide (R02324, EC 2.7.1.22). Catalysed by nicotinamide/nicotinate riboside kinase: 136039928.

Name of this pathway: Nicotinate and nicotinamide metabolism - Artemia franciscana
KEGG pathway afra00760
Class: Metabolism > Metabolism of cofactors and vitamins
